UDP-N-acetyl-alpha-D-glucosamine biosynthesis in Kribbella soli

Class: Nucleotide-sugar biosynthesis. Proteins placed by automatic annotation (unreviewed entries).

Sub-pathway: UDP-N-acetyl-alpha-D-glucosamine from N-acetyl-alpha-D-glucosamine 1-phosphate
Step 1 of 1: UDP-N-acetylglucosamine diphosphorylase (EC 2.7.7.23); glucosamine-1-phosphate N-acetyltransferase (EC 2.3.1.157). Genes: glmU (E0H45_03285, A0A4R0HIR4)
  N-acetyl-alpha-D-glucosamine 1-phosphate + UTP + H(+) = UDP-N-acetyl-alpha-D-glucosamine + diphosphate [RHEA:13509]
  alpha-D-glucosamine 1-phosphate + acetyl-CoA = N-acetyl-alpha-D-glucosamine 1-phosphate + CoA + H(+) [RHEA:13725]
